Lipopolysaccharide biosynthesis in Tibeticola sediminis

Class: Bacterial outer membrane biogenesis. Proteins placed by automatic annotation (unreviewed entries).

Member: 3-deoxy-8-phosphooctulonate synthase (EC 2.5.1.55). Genes: kdsA (EDC62_0511, A0A3N4UVJ6)
  D-arabinose 5-phosphate + phosphoenolpyruvate + H2O = 3-deoxy-alpha-D-manno-2-octulosonate-8-phosphate + phosphate [RHEA:14053]
